EMBL GEMs Bacillus anthracis str Ames: Valine, leucine, and isoleucine metabolism
Organism: Bacillus anthracis str Ames
19 reactions and 17 genes.
The model file names no subsystems; reactions are grouped by the subsystem or pathway that their identifiers have in BiGG, VMH, KEGG or MetaCyc, so a group may be only a fragment of its pathway.

- H2O + (S)-3-Hydroxyisobutyryl-CoA -> CoA + H+ + 3-Hydroxy-2-methylpropanoate in the cytosol. 3-hydroxyisobutyryl-CoA hydrolase (EC 3.1.2.4), no gene assigned.
- H+ + 2 Pyruvate -> (S)-2-Acetolactate + CO2 in the cytosol. Acetolactate synthase (EC 2.2.1.6), encoded by NP_843379.1 or (NP_843874.1 and NP_843875.1).
- (R)-2,3-Dihydroxy-3-methylbutanoate + NADP+ <-> (S)-2-Acetolactate + H+ + NADPH in the cytosol. Ketol-acid reductoisomerase (2,3-dihydroxy-3-methylbutanoate) (EC 1.1.1.86), encoded by NP_843876.1 or NP_844269.1.
- O2 + 2 Isobutyryl-CoA -> 2 H2O + 2 2-Methylprop-2-enoyl-CoA in the cytosol. Acyl CoA dehydrogenase  isobutyryl CoA (EC 1.3.99.2), encoded by NP_844915.1 or NP_845431.1 or NP_847425.1.
- (R)-2,3-Dihydroxy-3-methylbutanoate -> 3-Methyl-2-oxobutanoate + H2O in the cytosol. Dihydroxy-acid dehydratase (2,3-dihydroxy-3-methylbutanoate) (EC 4.2.1.9), encoded by NP_844270.1.
- 3-Methyl-2-oxobutanoate + Acetyl-CoA + H2O -> 3-Carboxy-3-hydroxy-4-methylpentanoate + CoA + H+ in the cytosol. 2-isopropylmalate synthase (EC 2.3.3.13), encoded by NP_843877.1.
- 2-Isopropylmaleate + H2O <-> 3-Carboxy-3-hydroxy-4-methylpentanoate in the cytosol. 2-isopropylmalate hydratase (EC 4.2.1.33), encoded by NP_843879.1 and NP_843880.1.
- H2O + NAD+ + L-Valine <-> 3-Methyl-2-oxobutanoate + H+ + NADH + Ammonium in the cytosol. Valine dehydrogenase (EC 1.4.1.23, 1.4.1.9), encoded by NP_846617.1.
- 2-Oxoglutarate + L-Valine <-> 3-Methyl-2-oxobutanoate + L-Glutamate in the cytosol. Valine transaminase (EC 2.6.1.6), encoded by NP_844267.1.
- 2-Oxoglutarate + L-Isoleucine <-> (S)-3-Methyl-2-oxopentanoate + L-Glutamate in the cytosol. Isoleucine transaminase (EC 2.6.1.42), encoded by NP_844267.1.
- 2-Oxoglutarate + L-Leucine <-> 4-Methyl-2-oxopentanoate + L-Glutamate in the cytosol. Leucine transaminase (EC 2.6.1.67), encoded by NP_844267.1.
- H2O + L-Leucine + NAD+ <-> 4-Methyl-2-oxopentanoate + H+ + NADH + Ammonium in the cytosol. L leucine dehydrogenase (EC 1.4.1.9), encoded by NP_846617.1.
- 3-Carboxy-2-hydroxy-4-methylpentanoate + NAD+ -> 3-Carboxy-4-methyl-2-oxopentanoate + H+ + NADH in the cytosol. 3-isopropylmalate dehydrogenase (EC 1.1.1.85), encoded by NP_843878.1.
- 3-Carboxy-4-methyl-2-oxopentanoate + H+ -> 4-Methyl-2-oxopentanoate + CO2 in the cytosol. 2-Oxo-4-methyl-3-carboxypentanoate decarboxylation (EC 1.1.1.85), encoded by NP_843878.1 (can also be spontaneous).
- 3-Carboxy-2-hydroxy-4-methylpentanoate <-> 2-Isopropylmaleate + H2O in the cytosol. 3-isopropylmalate dehydratase (EC 4.2.1.33), encoded by NP_843879.1 and NP_843880.1.
- L-Threonine -> 2-Oxobutanoate + Ammonium in the cytosol. L-threonine deaminase (EC 4.3.1.19), encoded by NP_844271.1 or NP_844845.1.
- 2-Oxobutanoate + H+ + Pyruvate -> (S)-2-Aceto-2-hydroxybutanoate + CO2 in the cytosol. 2-aceto-2-hydroxybutanoate synthase (EC 2.2.1.6), encoded by NP_843379.1 or (NP_843874.1 and NP_843875.1).
- (S)-2-Aceto-2-hydroxybutanoate + H+ + NADPH <-> (R)-2,3-Dihydroxy-3-methylpentanoate + NADP+ in the cytosol. Ketol-acid reductoisomerase (2-Acetolactate) (EC 1.1.1.86), encoded by NP_843876.1 or NP_844269.1.
- (R)-2,3-Dihydroxy-3-methylpentanoate -> (S)-3-Methyl-2-oxopentanoate + H2O in the cytosol. Dihydroxy-acid dehydratase (2,3-dihydroxy-3-methylpentanoate) (EC 4.2.1.9), encoded by NP_844270.1.

Genes: NP_843379.1, NP_843874.1, NP_843875.1, NP_844915.1, NP_845431.1, NP_847425.1, NP_844270.1, NP_844267.1, NP_843878.1, NP_843879.1, NP_843880.1, NP_843877.1, NP_843876.1, NP_844269.1, NP_846617.1, NP_844271.1, NP_844845.1